D-glycero-D-manno-heptose 7-phosphate biosynthesis in Sulfurospirillum deleyianum DSM 6946

Class: Carbohydrate biosynthesis. Proteins placed by automatic annotation (unreviewed entries).

Sub-pathway: D-glycero-alpha-D-manno-heptose 7-phosphate and D-glycero-beta-D-manno-heptose 7-phosphate from sedoheptulose 7-phosphate
Step 1 of 1: D-sedoheptulose-7-phosphate isomerase (EC 5.3.1.28). Genes: gmhA (Sdel_1812, D1B407)
  2 D-sedoheptulose 7-phosphate = D-glycero-alpha-D-manno-heptose 7-phosphate + D-glycero-beta-D-manno-heptose 7-phosphate [RHEA:27489]
